MapMan bin: Protein homeostasis > autophagy > phagophore expansion > ATG8-binding cargo receptor activities > cargo receptor protein (ATI1/2)
Species: Vanilla planifolia
Database: MapMan bin assignment (PLAZA 5.0)
Identifier: 19.3.3.1.1
Parent bin: Protein homeostasis > autophagy > phagophore expansion > ATG8-binding cargo receptor activities

Genes assigned to this bin (2):
- HPP92_014720
- HPP92_025783
